Organism: Spirodela polyrhiza
Source: MapMan bin assignment (MapMan store resource 545)

Genes assigned to this bin (1):
- spipo0g0006500

MapMan bin: Chromatin organisation > histone chaperone activities > HIRA histone chaperone complex > component HIRA
Identifier: 12.2.3.1
Parent bin: Chromatin organisation > histone chaperone activities > HIRA histone chaperone complex
